AMP biosynthesis via de novo pathway in Sphingobacterium haloxyli

Class: Purine metabolism. Proteins placed by automatic annotation (unreviewed entries).

Sub-pathway: AMP from IMP
Step 1 of 2: adenylosuccinate synthase (EC 6.3.4.4). Genes: purA (C5745_06930, A0A2S9J630)
  IMP + L-aspartate + GTP = N(6)-(1,2-dicarboxyethyl)-AMP + GDP + phosphate + 2 H(+) [RHEA:15753]
Step 2 of 2: adenylosuccinate lyase (EC 4.3.2.2). Genes: C5745_16775 (A0A2S9J0G9)
  N(6)-(1,2-dicarboxyethyl)-AMP = fumarate + AMP [RHEA:16853]
  (2S)-2-[5-amino-1-(5-phospho-beta-D-ribosyl)imidazole-4-carboxamido]succinate = 5-amino-1-(5-phospho-beta-D-ribosyl)imidazole-4-carboxamide + fumarate [RHEA:23920]
